# Polyamine metabolism

Organism: Glycine max
Source: MapMan bin assignment (PLAZA 5.0)

Polyamine metabolism > putrescine biosynthesis (8):
LOC100812549 LOC100785492 LOC548088 LOC100811750 LOC100793552 ODC2 LOC100786744 ADC

Polyamine metabolism > spermidine biosynthesis (20):
LOC100815244, LOC100817029, LOC100816988, LOC100819011, LOC100778203, LOC100812978, LOC100792107, LOC100784972, LOC121172625, LOC100815510, LOC100781850, LOC100790506, LOC100801533, LOC100800410, LOC100790347, SAMDC, LOC100776059, LOC100784853, LOC100776863, LOC121172615

Polyamine metabolism > cadaverine biosynthesis (1):
LOC100819143

Polyamine metabolism > polyamine conjugation (6):
LOC100777007, Glyma.02G156700, LOC100801843, LOC100777532, LOC100782562, LOC100783730

Polyamine metabolism > polyamine degradation (26):
- DAO (copper amino oxidase)
- LOC100778778 (probable polyamine oxidase 5)
- LOC100781472 (primary amine oxidase 1)
- LOC100782576 (polyamine oxidase 5)
- LOC100783032 (probable polyamine oxidase 5)
- LOC100785056 (polyamine oxidase 2)
- LOC100790521 (polyamine oxidase 5)
- LOC100791090 (probable polyamine oxidase 4)
- LOC100798399 (primary amine oxidase)
- LOC100798561 (polyamine oxidase 2)
- LOC100798929 (polyamine oxidase 1)
- LOC100799555 (primary amine oxidase)
- LOC100799631 (polyamine oxidase 2)
- LOC100800090 (primary amine oxidase)
- LOC100802062 (primary amine oxidase)
- LOC100802589 (primary amine oxidase 1)
- LOC100804651 (primary amine oxidase)
- LOC100805182 (polyamine oxidase 1)
- LOC100806601 (polyamine oxidase 1)
- LOC100806878 (polyamine oxidase 5)
- LOC100809630 (polyamine oxidase 1)
- LOC100809633 (probable polyamine oxidase 5)
- LOC100811255 (polyamine oxidase 2)
- LOC100817473 (primary amine oxidase)
- LOC100819571 (putative copper amine oxidase)
- LOC106796594 (probable polyamine oxidase 5)

Identifier: 8
Child terms with annotated genes: Polyamine metabolism > putrescine biosynthesis (8); Polyamine metabolism > spermidine biosynthesis (20); Polyamine metabolism > cadaverine biosynthesis (1); Polyamine metabolism > polyamine conjugation (6); Polyamine metabolism > polyamine degradation (26)
